Chorismate biosynthesis in Paractinoplanes brasiliensis

Class: Metabolic intermediate biosynthesis. Proteins placed by automatic annotation (unreviewed entries).

Sub-pathway: chorismate from D-erythrose 4-phosphate and phosphoenolpyruvate
Step 1 of 7: 3-deoxy-7-phosphoheptulonate synthase (EC 2.5.1.54). Genes: C8E87_1388 (A0A4R6JMY3), C8E87_2557 (A0A4R6JTU7)
  D-erythrose 4-phosphate + phosphoenolpyruvate + H2O = 7-phospho-2-dehydro-3-deoxy-D-arabino-heptonate + phosphate [RHEA:14717]
Step 2 of 7: 3-dehydroquinate synthase (EC 4.2.3.4). Genes: aroB (C8E87_5343, A0A4R6JYY2)
  7-phospho-2-dehydro-3-deoxy-D-arabino-heptonate = 3-dehydroquinate + phosphate [RHEA:21968]
Step 3 of 7: 3-dehydroquinate dehydratase (EC 4.2.1.10). Genes: aroQ (C8E87_5344, A0A4V3C8H3)
  3-dehydroquinate = 3-dehydroshikimate + H2O [RHEA:21096]
Step 5 of 7: shikimate kinase (EC 2.7.1.71). Genes: aroK (C8E87_5341, A0A4R6K332)
  shikimate + ATP = 3-phosphoshikimate + ADP + H(+) [RHEA:13121]
Step 6 of 7: 3-phosphoshikimate 1-carboxyvinyltransferase (EC 2.5.1.19). Genes: aroA (C8E87_4100, A0A4R6JYN4)
  3-phosphoshikimate + phosphoenolpyruvate = 5-O-(1-carboxyvinyl)-3-phosphoshikimate + phosphate [RHEA:21256]
Step 7 of 7: chorismate synthase (EC 4.2.3.5). Genes: aroC (C8E87_5340, A0A4R6JXR4)
  5-O-(1-carboxyvinyl)-3-phosphoshikimate = chorismate + phosphate [RHEA:21020]
